Tricarboxylic acid cycle in Calditerrivibrio nitroreducens DSM 19672

Class: Carbohydrate metabolism. Proteins placed by automatic annotation (unreviewed entries).

Sub-pathway: isocitrate from oxaloacetate
Step 2 of 2: aconitate hydratase (EC 4.2.1.3). Genes: Calni_1064 (E4TI59)
  citrate = D-threo-isocitrate [RHEA:10336]
Step 2 of 2: aconitate hydratase (EC 4.2.1.3); 2-methylisocitrate dehydratase (EC 4.2.1.99). Genes: Calni_0986 (E4THW7)
  citrate = D-threo-isocitrate [RHEA:10336]
  (2S,3R)-3-hydroxybutane-1,2,3-tricarboxylate = 2-methyl-cis-aconitate + H2O [RHEA:17941]

Sub-pathway: succinate from succinyl-CoA (ligase route)
Step 1 of 1: succinate--CoA ligase (ADP-forming) (EC 6.2.1.5); succinate--CoA ligase (GDP-forming) (EC 6.2.1.4). Genes: sucC (Calni_0353, E4TK15), sucD (Calni_0354, E4TK16)
  succinate + ATP + CoA = succinyl-CoA + ADP + phosphate [RHEA:17661]
  GTP + succinate + CoA = succinyl-CoA + GDP + phosphate [RHEA:22120]

Sub-pathway: fumarate from succinate (eukaryal route)
Step 1 of 1: succinate dehydrogenase (EC 1.3.5.1). Genes: Calni_1264 (E4TJA5)
  a quinone + succinate = fumarate + a quinol [RHEA:40523]

Sub-pathway: (S)-malate from fumarate
Step 1 of 1: fumarate hydratase (EC 4.2.1.2). Genes: fumC (Calni_0380, E4TEG7)
  (S)-malate = fumarate + H2O [RHEA:12460]

Not placed at a step:
Other members. Genes: Calni_1272 (E4TJB3)
